# Ssh3
Organism: Rattus norvegicus (translated from human by orthology)
Identifier: F1LR78

Regulation collected from pathway and interaction resources:
- A6J0H7 acts on Ssh3 [HPRD, PhosphoPoint; PMID 15660133]
- A6J4J4 acts on Ssh3 [SPIKE; PMID 17525332]
- Signalling regulators without a cited paper, each acts on Ssh3: Aurkb [HPRD, PhosphoSite, iPTMnet, phosphoELM]